One subsystem of 225915.5 (emmamglass/ProbioticsAndWomensHealth), a genome-scale metabolic model of Paenibacillus timonensis: 7 reactions and 30 genes.
The model file names no subsystems; reactions are grouped by the subsystem or pathway that their identifiers have in BiGG, VMH, KEGG or MetaCyc, so a group may be only a fragment of its pathway.
Identifiers like plen:EIM92_00240 are KEGG genes, often of other species, which seem to stand in for this genome's matching genes.

1. Myo-Inositol-1(Or 4)-Monophosphatase, EC 3.1.3.25
   Inositol 3-phosphate + H2O -> Phosphate + L-Inositol  (cytosol)
   Genes: plen:EIM92_00240

2. myo-Inositol:NAD+ 2-oxidoreductase, EC 1.1.1.18
   NAD + L-Inositol <-> 2-Inosose + NADH + H+  (cytosol)
   Genes: plen:EIM92_05965 or aro:B0909_16150 or muh:HYN43_022425 or acac:EYQ97_04335 or pbd:PBOR_06785 or gtn:GTNG_1811 or tpe:Tpen_1013 or agv:OJF2_43990 or sdp:NCTC12225_00257

3. Hexokinase, EC 2.7.1.1, 2.7.1.2
   ATP + D-Glucose <-> D-glucose-6-phosphate + ADP + H+  (cytosol)
   Genes: tex:Teth514_1432 or myl:C3E77_01360 or rdp:RD2015_3675 or bstg:WT74_04680 or plut:EI981_08860 or jsv:CNX70_12780 or plut:EI981_23330 or gba:J421_3753 or atm:ANT_08960 or plut:EI981_00930 or byi:BYI23_A007240

4. Dttp:Alpha-D-Glucose-1-Phosphate Thymidylyltransferase, EC 2.7.7.24
   TTP + Glucose-1-phosphate <-> PPi + dTDPglucose  (cytosol)
   Genes: plut:EI981_23500 or xyl:ET495_09035 or paen:P40081_34510

5. Dtdp-Glucose 4,6-Dehydratase, EC 4.2.1.46
   dTDPglucose -> H2O + dTDP-4-oxo-6-deoxy-D-glucose  (cytosol)
   Genes: paen:P40081_34500 or paih:ASL14_15160

6. dTDP-4-dehydro-6-deoxy-D-glucose 3,5-epimerase, EC 5.1.3.13
   dTDP-4-oxo-6-deoxy-D-glucose <-> dTDP-4-oxo-L-rhamnose  (cytosol)
   Genes: cazo:G3A45_10000

7. Dtdp-4-Dehydrorhamnose Reductase, EC 1.1.1.133
   dTDP-4-oxo-L-rhamnose + NADPH + H+ <-> dTDP-rhamnose + NADP  (cytosol)
   Genes: plut:EI981_25785 or paen:P40081_34495 or plen:EIM92_21065

Genes: plut:EI981_25785, paen:P40081_34495, plen:EIM92_21065, plen:EIM92_05965, aro:B0909_16150, muh:HYN43_022425, acac:EYQ97_04335, pbd:PBOR_06785, gtn:GTNG_1811, tpe:Tpen_1013, agv:OJF2_43990, sdp:NCTC12225_00257, plen:EIM92_00240, tex:Teth514_1432, myl:C3E77_01360, rdp:RD2015_3675, bstg:WT74_04680, plut:EI981_08860, jsv:CNX70_12780, plut:EI981_23330, gba:J421_3753, atm:ANT_08960, plut:EI981_00930, byi:BYI23_A007240, plut:EI981_23500, xyl:ET495_09035, paen:P40081_34510, cazo:G3A45_10000, paen:P40081_34500, paih:ASL14_15160

Subsystem: Streptomycin biosynthesis